Organism: Durio zibethinus
Source: MapMan bin assignment (PLAZA 5.0)

Genes assigned to this bin (2):
- Duzib168G1120
- Duzib212G0374

MapMan bin: Protein modification > phosphorylation > protein serine/threonine phosphatase superfamily > PPP Fe-Zn-dependent phosphatase families > Shewanella-like phosphatase (SLP)
Identifier: 18.4.25.1.8
Parent bin: Protein modification > phosphorylation > protein serine/threonine phosphatase superfamily > PPP Fe-Zn-dependent phosphatase families
